Ligand: srpx2
Organism: Danio rerio

Receptors in cell-cell communication lists:
- ly6m5: listed by ConnectomeDB2025; inferred from the human pair; PMID 19667118